Base excision repair - Streptomyces inhibens
KEGG pathway sine03410
Organism: Streptomyces inhibens (Prokaryotes > Bacteria > Actinomycetota > Streptomyces)
Projected from a reference pathway through KEGG orthologs, so not all of it need apply to this organism.
Class: Genetic Information Processing > Replication and repair

Genes:
  nth (KI385_24905): endonuclease III [K10773; EC 3.2.2.-, 4.2.99.18]
  KI385_06590: uracil-DNA glycosylase [K03648; EC 3.2.2.27]
  KI385_38375: uracil-DNA glycosylase [K03648; EC 3.2.2.27]
  KI385_26000: A/G-specific adenine glycosylase [K03575; EC 3.2.2.31]
  KI385_11545: DNA-3-methyladenine glycosylase [K03652; EC 3.2.2.21]
  mutM (KI385_31655): bifunctional DNA-formamidopyrimidine glycosylase/DNA-(apurinic or apyrimidinic site) lyase [K10563; EC 3.2.2.23, 4.2.99.18]
  KI385_16480: Fpg/Nei family DNA glycosylase [K05522; EC 3.2.2.-, 4.2.99.18]
  KI385_32400: DNA glycosylase [K05522; EC 3.2.2.-, 4.2.99.18]
  KI385_04085: DNA-3-methyladenine glycosylase 2 family protein [K01247; EC 3.2.2.21]
  KI385_34890: helix-turn-helix domain-containing protein [K13529; EC 3.2.2.21]
  KI385_35760: helix-turn-helix domain-containing protein [K13529; EC 3.2.2.21]
  KI385_40040: helix-turn-helix domain-containing protein [K13529; EC 3.2.2.21]
  KI385_29405: DNA-3-methyladenine glycosylase I [K01246; EC 3.2.2.20]
  mug (KI385_39690): G/U mismatch-specific DNA glycosylase [K03649; EC 3.2.2.28]
  xth (KI385_35530): exodeoxyribonuclease III [K01142; EC 3.1.11.2]
  KI385_13190: deoxyribonuclease IV [K01151; EC 3.1.21.2]
  polA (KI385_12535): DNA polymerase I [K02335; EC 2.7.7.7]
  ligA (KI385_31165): NAD-dependent DNA ligase LigA [K01972; EC 6.5.1.2]
